Organism: Albidovulum denitrificans. Proteins placed by automatic annotation (unreviewed entries).

Member: phosphatidylglycerol--prolipoprotein diacylglyceryl transferase (EC 2.5.1.145). Genes: lgt (LX70_03476, A0A2S8S356)
  L-cysteinyl-[prolipoprotein] + a 1,2-diacyl-sn-glycero-3-phospho-(1'-sn-glycerol) = an S-1,2-diacyl-sn-glyceryl-L-cysteinyl-[prolipoprotein] + sn-glycerol 1-phosphate + H(+) [RHEA:56712]

Pathway: lipoprotein biosynthesis (diacylglyceryl transfer) (protein modification) in Albidovulum denitrificans.
